Organism: Pseudomonas multiresinivorans. Proteins placed by automatic annotation (unreviewed entries).

Sub-pathway: GDP-alpha-D-mannose from alpha-D-mannose 1-phosphate (GTP route)
Step 1 of 1: mannose-1-phosphate guanylyltransferase (EC 2.7.7.13); mannose-6-phosphate isomerase (EC 5.3.1.8). Genes: G4G71_02270 (A0A7Z3BH52), G4G71_04920 (A0A7Z3BI33), G4G71_08920 (A0A7Z3BJL1)
  alpha-D-mannose 1-phosphate + GTP + H(+) = GDP-alpha-D-mannose + diphosphate [RHEA:15229]
  D-mannose 6-phosphate = D-fructose 6-phosphate [RHEA:12356]

Pathway: GDP-alpha-D-mannose biosynthesis (nucleotide-sugar biosynthesis) in Pseudomonas multiresinivorans.
